A KEGG organism pathway
Organism: Halomicronema hongdechloris (Prokaryotes > Bacteria > Cyanobacteriota > Halomicronema)
Genes are placed on KEGG's reference pathway by orthology. The organism may not use every step.
Only part of this genome's gene assignments is listed here.

Reactions:
  1-Hydroxymethylnaphthalene => 1-Naphthaldehyde. 1-Hydroxymethylnaphthalene + NAD+ <=> 1-Naphthaldehyde + NADH + H+ (R06917, EC 1.1.1.1). Catalysed by acetaldehyde dehydrogenase / alcohol dehydrogenase: adhE (XM38_008890).
  (2-Naphthyl)methanol => 2-Naphthaldehyde. (2-Naphthyl)methanol + NAD+ <=> 2-Naphthaldehyde + NADH + H+ (R06927, EC 1.1.1.1). Catalysed by acetaldehyde dehydrogenase / alcohol dehydrogenase: adhE.

The pathway described above: Naphthalene degradation - Halomicronema hongdechloris
KEGG pathway hhg00626
Class: Metabolism > Xenobiotics biodegradation and metabolism
